EMBL GEMs Legionella pneumophila subsp pneumophila str Philadelphia 1: Amino acids and related molecules
Organism: Legionella pneumophila subsp pneumophila str Philadelphia 1
10 reactions and 5 genes.
The model file names no subsystems; reactions are grouped by the subsystem or pathway that their identifiers have in BiGG, VMH, KEGG or MetaCyc, so a group may be only a fragment of its pathway.

reaction | equation | compartment | EC | gene rule | PMID
Dihydroxy acid dehydratase  2 3 dihydroxy 3 methylpentanoate | (R)-2,3-Dihydroxy-3-methylpentanoate -> H2O + R 2 Oxo 3 methylpentanoate | cytosol | - | - | -
Isoleucine dehydrogenase | H2O + L-Isoleucine + Nicotinamide adenine dinucleotide <-> H+ + Nicotinamide adenine dinucleotide - reduced + Ammonium + R 2 Oxo 3 methylpentanoate | cytosol | 1.4.1.20, 1.4.1.9 | YP_096288.1 | -
Histidinol phosphate transaminase | L-Glutamate + 3-(Imidazol-4-yl)-2-oxopropyl phosphate -> 2-Oxoglutarate + H+ + L-Histidinol phosphate | cytosol | 2.6.1.9 | YP_096014.1 | -
Methylmalonate semialdehyde dehydrogenase  acylating | Coenzyme A + Nicotinamide adenine dinucleotide + S Methylmalonate semialdehyde -> CO2 + Nicotinamide adenine dinucleotide - reduced + Propanoyl-CoA | cytosol | - | - | -
Ornithine transacetylase | N2-Acetyl-L-ornithine + L-Glutamate <-> N-Acetyl-L-glutamate + L Ornithine | cytosol | 2.3.1.35 | - | -
Ornithine carbamoyltransferase | Carbamoyl phosphate + L Ornithine <-> L-Citrulline + H+ + Phosphate | cytosol | 2.1.3.3 | YP_094540.1 | -
L methionine R oxide reductase  trdrd | Reduced thioredoxin + L methionine R oxide -> H2O + L-Methionine + Oxidized thioredoxin | cytosol | - | YP_095138.1 | -
L methionine R oxide  H2O2 | Hydrogen peroxide + L-Methionine -> H2O + L methionine R oxide | cytosol | - | YP_095138.1 | -
L methionine S oxide reductase  H2O2 | Hydrogen peroxide + L-Methionine -> H2O + L Methionine S oxide | cytosol | - | YP_094158.1 | -
L methionine S oxide reductase  trdrd | Reduced thioredoxin + L Methionine S oxide -> H2O + L-Methionine + Oxidized thioredoxin | cytosol | 1.8.4.13, 1.8.4.14 | YP_094158.1 | -